Organism: Rattus norvegicus

Inferred computationally, by protein orthology, from the curated human pathway; names of forms and residue numbers follow that pathway's proteins.

Steps, following the curated links (steps without a link are placed after those that make their inputs):

(1) CDC42 binds GNB/GNG:PAK1:ARHGEF6 complex
Inputs: G-protein beta-gamma complex:Active PAK1:ARHGEF6 + CDC42
Outputs: G-protein beta-gamma complex:PAK1:ARHGEF6:CDC42
Location: plasma membrane
Where:
  G-protein beta-gamma complex:Active PAK1:ARHGEF6 = complex of Active PAK1:ARHGEF6, G-protein beta-gamma complex
  Active PAK1:ARHGEF6 = complex of PAK1, Arhgef6
  G-protein beta-gamma complex = complex of GNB, G-protein gamma subunit
  GNB = any of GNB1, GNB2, GNB3, GNB4, GNB5
  G-protein gamma subunit = any of GNG3, GNG4, Homologues of GNG5, GNG7, GNG8, Gng10-ps1, GNG11, GNG12, GNGT1
  Homologues of GNG5 = any of GNG5
  G-protein beta-gamma complex:PAK1:ARHGEF6:CDC42 = complex of G-protein beta-gamma complex:Active PAK1:ARHGEF6, CDC42
PMID: 12887923
Next: step 2

(2) CDC42 in GNB/GNG:PAK1:ARHGEF6:CDC42 is activated
Inputs: G-protein beta-gamma complex:PAK1:ARHGEF6:CDC42
Outputs: G-protein beta-gamma complex:Active PAK1:ARHGEF6:Active CDC42
Location: plasma membrane
Catalyst: G-protein beta-gamma complex:PAK1:ARHGEF6:CDC42, guanyl-nucleotide exchange factor activity (active unit: Arhgef6)
Where:
  G-protein beta-gamma complex:Active PAK1:ARHGEF6:Active CDC42 = complex of CDC42:GTP, G-protein beta-gamma complex:Active PAK1:ARHGEF6
  CDC42:GTP = complex of GTP, CDC42
PMID: 12887923
Next: step 3

(3) PAK1 in GNB/GNG:PAK1:ARHGEF6:Active CDC42 is activated
Inputs: G-protein beta-gamma complex:Active PAK1:ARHGEF6:Active CDC42
Outputs: G-protein beta-gamma complex:Active PAK1:ARHGEF6:Active CDC42
Location: plasma membrane
PMID: 12887923

(4) PAK1 binds ARHGEF6
Inputs: PAK1 + Arhgef6
Outputs: Active PAK1:ARHGEF6
Location: cytosol
PMID: 12887923

Participating genes (17): Arhgef6, Cdc42, Gnb1, Gnb2, Gnb3, Gnb4, Gnb5, Gng10-ps1, Gng11, Gng12, Gng3, Gng4, Gng5, Gng7, Gng8, Gngt1, Pak1

Name of the pathway: G beta:gamma signalling through CDC42
Reactome R-RNO-8964616

Part of: G-protein beta:gamma signalling

PMID: 12887923